Glycine biosynthesis in Corynebacterium comes

Class: Amino-acid biosynthesis. Proteins placed by automatic annotation (unreviewed entries).

Sub-pathway: glycine from L-serine
Step 1 of 1: glycine hydroxymethyltransferase (EC 2.1.2.1). Genes: glyA1 (CETAM_04275, A0A6B8VZK4)
  (6R)-5,10-methylene-5,6,7,8-tetrahydrofolate + glycine + H2O = (6S)-5,6,7,8-tetrahydrofolate + L-serine [RHEA:15481]
